Organism: Acetobacter senegalensis. Proteins placed by automatic annotation (unreviewed entries).

Member: pyrroloquinoline-quinone synthase (EC 1.3.3.11). Genes: pqqC (ASN_1015, A0A0U5ETZ5)
  6-(2-amino-2-carboxyethyl)-7,8-dioxo-1,2,3,4,7,8-hexahydroquinoline-2,4-dicarboxylate + 3 O2 = pyrroloquinoline quinone + 2 H2O2 + 2 H2O + H(+) [RHEA:10692]
Member: PqqA peptide cyclase (EC 1.21.98.4). Genes: pqqE (ASN_1017, A0A0U5EXQ1)
  [PQQ precursor protein] + S-adenosyl-L-methionine = E-Y cross-linked-[PQQ precursor protein] + 5'-deoxyadenosine + L-methionine + H(+) [RHEA:56836]
Other members. Genes: pqqG (ASN_1014, A0A0U5B7A3), pqqA (ASN_1013, A0A0U5ESM4), pqqD (ASN_1016, A0A0U5EV94)

Pathway: pyrroloquinoline quinone biosynthesis (cofactor biosynthesis) in Acetobacter senegalensis.
